One subsystem of KBase model GCF_000478905.1, a genome-scale metabolic model of Candidatus Pantoea carbekii: 10 reactions and 9 genes.
The model file names no subsystems; reactions are grouped by the subsystem or pathway that their identifiers have in BiGG, VMH, KEGG or MetaCyc, so a group may be only a fragment of its pathway.

1. sedoheptulose-7-phosphate:D-glyceraldehyde-3-phosphate glyceronetransferase, EC 2.2.1.2
   Glyceraldehyde3-phosphate + Sedoheptulose7-phosphate ⇌ D-fructose-6-phosphate + D-Erythrose4-phosphate  (cytosol)
   Genes: HHS_RS02565

2. 2-Deoxy-D-ribose 1-phosphate 1,5-phosphomutase, EC 5.4.2.7
   deoxyribose-1-phosphate ⇌ deoxyribose-5-phosphate  (cytosol)
   Genes: HHS_RS01690

3. Sedoheptulose-7-phosphate:D-glyceraldehyde-3-phosphate glycolaldehyde transferase, EC 2.2.1.1
   Glyceraldehyde3-phosphate + Sedoheptulose7-phosphate ⇌ ribose-5-phosphate + D-Xylulose5-phosphate  (cytosol)
   Genes: HHS_RS00705

4. D-ribose-5-phosphate aldose-ketose-isomerase, EC 5.3.1.6
   ribose-5-phosphate ⇌ D-Ribulose5-phosphate  (cytosol)
   Genes: HHS_RS00720

5. D-Ribulose-5-phosphate 3-epimerase, EC 5.1.3.1
   D-Ribulose5-phosphate ⇌ D-Xylulose5-phosphate  (cytosol)
   Genes: HHS_RS01125

6. ATP:D-ribose-5-phosphate diphosphotransferase, EC 2.7.6.1
   ATP + ribose-5-phosphate ⇌ AMP + H+ + PRPP  (cytosol)
   Genes: HHS_RS02960

7. D-Ribose 1,5-phosphomutase, EC 5.4.2.2, 5.4.2.7
   Ribose 1-phosphate ⇌ ribose-5-phosphate  (cytosol)
   Genes: HHS_RS01690

8. beta-D-Glucose-6-phosphate:NADP+ 1-oxoreductase, EC 1.1.1.49
   NADP + beta-D-Glucose 6-phosphate ⇌ NADPH + H+ + 6-phospho-D-glucono-1-5-lactone  (cytosol)
   Genes: HHS_RS03030

9. 6-Phospho-D-glucono-1,5-lactone lactonohydrolase, EC 3.1.1.31
   H2O + 6-phospho-D-glucono-1-5-lactone → H+ + 6-Phospho-D-gluconate  (cytosol)
   Genes: HHS_RS03770

10. 6-Phospho-D-gluconate:NADP+ 2-oxidoreductase (decarboxylating), EC 1.1.1.351, 1.1.1.44
   NADP + 6-Phospho-D-gluconate → NADPH + CO2 + D-Ribulose5-phosphate  (cytosol)
   Genes: HHS_RS02880

Subsystem: Pentose phosphate pathway